superoxide radicals degradation

Organism: Triticum urartu
Source: WheataCyc enzyme list, placed on PMN pathways by enzyme name (computationally predicted pathway/genome database)

Identifier: DETOX1-PWY
Synonyms: removal of superoxide radicals
Pathway class: Reactive Oxygen Species Degradation
Part of: reactive oxygen species degradation
Evidence in the reference record: experimental

Summary (from the reference record of this pathway):
General background: All organisms living in an aerobic environment are exposed to reactive oxygen species (ROS) that are formed through metabolic processes and various environmental stresses such as drought, air pollutants, UV light and high light intensities, chilling temperatures and external chemicals [PMID 11997379]. ROS such as superoxide- and hydroxyl radicals as well as hydrogen peroxide can cause significant damage to cell organelles accommodating vital metabolic processes such as photosynthesis and respiration. Plants have developed a defense system to face oxidative stress and scavenge oxidative radicals in form of enzymes that can detoxify ROS, such as superoxide dismutase (SOD) and catalase (CAT) (this pathway). Active oxygen species are produced during the beta-oxidation of fatty acids or as a result of photorespiration [PMID 8819328]. Arabidopsis thaliana, a member of the mustard family (oilseed plants) stores energy reserves preliminary as lipids that undergo β-oxidation during germination. As a result of that metabolic process H2O2 is produced which is detoxified by catalase. Superoxide radicals are by-products of any electron chain operating in plant cells which are disposed by superoxide dismutase. As a result ROS can be found in any compartment of the cell and plants have developed small gene families encoding for SOD and CAT that are operating in the various cell compartments [PMID 9765550] [PMID 9214587]. About the pathway: SOD's represent the first line of defense against ROS converting superoxide radicals to hydrogen peroxide and water. SOD's are differentiated with regard to their metal cofactor. There are iron-dependent, manganese-dependent and copper/zinc-dependent SOD's found in plants which differ not only by their metal cofactor but also by their subcellular location. FeSOD's are located in chloroplasts and are regarded as the most ancient SOD group. MnSOD's are found in the mitochondrion and the peroxisome and are structurally very similar to FeSOD's. The last group, the Cu-ZnSOD's operates in chloroplasts, the cytosol and even extracellular space. They are structurally very different from the other two SOD groups because of the different electrical properties of copper in comparison to iron or manganese that caused a major structural change of the protein [PMID 11997379]. To date seven SOD's have been identified Arabidopsis, three of them iron-dependent, three having copper as metal cofactor and one manganese-dependent SOD [PMID 1731963] [PMID 2263641] [PMID 9765550]. It has been demonstrated that a copper-chaperone (AtCCS, At1g12520) is crucial for the activation of all three Cu/Zn-dependent SOD's in Arabdiopsis. The SOD holoenzyme usually constitutes either a homodimer or a homotetramer. However, the exact composition of the SOD's in Arabidopsis is currently not known and remains to be verified (here displayed as polypeptides). Catalase is second in the defense line against active oxygen converting hydrogen peroxide into water and oxygen. Three genes encoding subunits of catalase and at least 6 catalase isoenzymes have been identified in Arabidopsis so far [PMID 12232134] [PMID 9214587] [PMID 8819328] [PMID 8668130]. Besides their implication in detoxifying ROS, catalase is thought to play a role in the signal transduction pathway in plants leading to the development of SAR (systemic aquired resistance) [PMID 7953568]. The functional protein of catalase is a tetramer but the question whether it exists as homo- or heterotetramer of the corresponding subunits remains to be investigated.

Steps:
1. 2 superoxide + 2 H+ => hydrogen peroxide + dioxygen (EC 1.15.1.1; SUPEROX-DISMUT-RXN; location: periplasm (sensu Gram-negative Bacteria), cytosol)
   enzyme: superoxide dismutase, encoded by TuG1812G0700003176.01, TuG1812G0700003229.01, TuG1812G0700003230.01, TuG1812S0000603000.01, TuG1812G0200001234.01, TuG1812G0700000894.01
2. 2 hydrogen peroxide => 2 H2O + dioxygen (EC 1.11.1.6, 1.11.1.21; CATAL-RXN; location: periplasm (sensu Gram-negative Bacteria), cytosol)
   enzyme: catalase, encoded by TuG1812G0600000378.01, TuG1812G0700005318.01, TuG1812G0700005867.01, TuG1812G0700005868.01, TuG1812G0700005870.01

Genes (11): TuG1812G0700003176.01, TuG1812G0700003229.01, TuG1812G0700003230.01, TuG1812S0000603000.01, TuG1812G0200001234.01, TuG1812G0700000894.01, TuG1812G0600000378.01, TuG1812G0700005318.01, TuG1812G0700005867.01, TuG1812G0700005868.01, TuG1812G0700005870.01
